Polyketide sugar unit biosynthesis - Streptomyces griseoincarnatus
KEGG pathway sgro00523
Organism: Streptomyces griseoincarnatus (Prokaryotes > Bacteria > Actinomycetota > Streptomyces)
Derived from the reference map by orthology, which does not show that the pathway is active here.
Class: Metabolism > Metabolism of terpenoids and polyketides

dTDP-6-deoxy-L-Tal biosynthesis, Glc-1P => dTDP-6-deoxy-L-Tal (module M01022, partly present)
1. D-Glucose 1-phosphate => dTDP-glucose. Reaction R02328. No gene is listed for this step.
2. dTDP-glucose => dTDP-4-oxo-6-deoxy-D-glucose. dTDP-glucose <=> dTDP-4-oxo-6-deoxy-D-glucose + H2O (R06513, EC 4.2.1.46). Catalysed by dTDP-glucose 4,6-dehydratase: UBV09_02580.
3. dTDP-4-oxo-6-deoxy-D-glucose <=> dTDP-4-dehydro-beta-L-rhamnose (R06514, EC 5.1.3.13). Catalysed by dTDP-4-dehydrorhamnose 3,5-epimerase: rfbC (UBV09_25990).
4. dTDP-4-dehydro-beta-L-rhamnose => dTDP-6-deoxy-beta-L-talose. Reaction R10190 or R02776. No gene is listed for this step.

Further reactions
  dTDP-6-deoxy-beta-L-talose <=> dTDP-L-rhamnose (R10279, EC 5.1.3.25). Catalysed by dTDP-L-rhamnose 4-epimerase: UBV09_26815.
